A KEGG organism pathway
Organism: Acinonyx jubatus (cheetah) (Eukaryotes > Animals > Mammals > Carnivora)
Genes are placed on KEGG's reference pathway by orthology. The organism may not use every step.

## Genes
* ADA (106968954): adenosine deaminase isoform X3 [K01488; EC 3.5.4.4]
* CD40 (106968979): tumor necrosis factor receptor superfamily member 5 [K03160]
* CD40LG (106985488): CD40 ligand [K03161]
* UNG (106978251): uracil-DNA glycosylase [K03648; EC 3.2.2.27]
* IL2RG (106982399): cytokine receptor common subunit gamma isoform X1 [K05070]
* IL7R (106979009): interleukin-7 receptor subunit alpha isoform X1 [K05072]
* TNFRSF13B (106981378): tumor necrosis factor receptor superfamily member 13B [K05150]
* TNFRSF13C (106979948): tumor necrosis factor receptor superfamily member 13C [K05151]
* TAP1 (106976125): antigen peptide transporter 1 [K05653; EC 7.4.2.14]
* TAP2 (106976128): antigen peptide transporter 2 [K05654; EC 7.4.2.14]
* LCK (106982436): tyrosine-protein kinase Lck isoform X2 [K05856; EC 2.7.10.2]
* 106966153: T-cell surface glycoprotein CD3 delta chain [K06450]
* 106966166: T-cell surface glycoprotein CD3 epsilon chain [K06451]
* CD4 (106965350): T-cell surface glycoprotein CD4 isoform X2 [K06454]
* CD8A (106978153): T-cell surface glycoprotein CD8 alpha chain [K06458]
* CD8B (106978154): T-cell surface glycoprotein CD8 beta chain [K06459]
* CD19 (106966157): B-lymphocyte antigen CD19 [K06465]
* PTPRC (106974304): receptor-type tyrosine-protein phosphatase C isoform X1 [K06478; EC 3.1.3.48]
* CD79A (106987700): CD79A antigen [K06506]
* ICOS (106976700): inducible T-cell costimulator [K06713]
* IKBKG (106988817): inhibitor of nuclear factor kappa-B kinase subunit gamma [K07210]
* 106976677: tyrosine-protein kinase ZAP-70 isoform X1 [K07360; EC 2.7.10.2]
* BTK (106984233): tyrosine-protein kinase BTK [K07370; EC 2.7.10.2]
* BLNK (106984809): B-cell linker protein [K07371]
* CIITA (106989314): MHC class II transactivator isoform X1 [K08060; EC 2.7.11.1]
* RFX5 (106979587): regulatory factor X 5 [K08061]
* RFXANK (106969067): regulatory factor X-associated ankyrin-containing protein [K08062]
* RFXAP (106973843): regulatory factor X-associated protein [K08063]
* AIRE (106985659): autoimmune regulator [K10603]
* RAG1 (106976928): V(D)J recombination-activating protein 1 [K10628; EC 2.3.2.27]
* DCLRE1C (106971014): protein artemis isoform X4 [K10887; EC 3.1.-.-]
* RAG2 (106976929): recombination-activating protein 2 [K10988]
* AICDA (106965426): single-stranded DNA cytosine deaminase [K10989; EC 3.5.4.38]
* JAK3 (106969157): tyrosine-protein kinase JAK3 [K11218; EC 2.7.10.2]
* ORAI1 (106967590): calcium release-activated calcium channel protein 1 [K16056]

Name of this pathway: Primary immunodeficiency - Acinonyx jubatus (cheetah)
KEGG pathway aju05340
Class: Human Diseases > Immune disease

Primary immunodeficiencies (PIs) are a heterogeneous group of disorders, which affect cellular and humoral immunity or non-specific host defense mechanisms mediated by complement proteins, and cells such as phagocytes and natural killer (NK) cells. These disorders of the immune system cause increased susceptibility to infection, autoimmune disease, and malignancy. Most of PIs are due to genetic defects that affect cell maturation or function at different levels during hematopoiesis. Disruption of the cellular immunity is observed in patients with defects in T cells or both T and B cells. These cellular immunodeficiencies comprise 20% of all PIs. Disorders of humoral immunity affect B-cell differentiation and antibody production. They account for 70% of all PIs.
